Pathway: Glyoxylate and dicarboxylate metabolism - Salinicoccus halodurans
KEGG pathway shv00630
Organism: Salinicoccus halodurans (Prokaryotes > Bacteria > Bacilli > Salinicoccus)
Derived from the reference map by orthology, which does not show that the pathway is active here.
Class: Metabolism > Carbohydrate metabolism

## Glyoxylate cycle (module M00012, partly present)
(1) Acetyl-CoA + Oxaloacetate <=> Citrate. Citrate + CoA <=> Acetyl-CoA + H2O + Oxaloacetate (R00351, EC 2.3.3.5). Catalysed by 2-methylcitrate synthase: AAT16_08325.
(2) Citrate <=> cis-Aconitate. Citrate <=> cis-Aconitate + H2O (R01325, EC 4.2.1.3). Catalysed by aconitate hydratase A / 2-methylisocitrate dehydratase: AAT16_07905.
(3) cis-Aconitate <=> Isocitrate. Isocitrate <=> cis-Aconitate + H2O (R01900, EC 4.2.1.3). Catalysed by aconitate hydratase A / 2-methylisocitrate dehydratase: AAT16_07905.
(4) Isocitrate => Glyoxylate. Reaction R00479. No gene is listed for this step.
(5) Acetyl-CoA + Glyoxylate => (S)-Malate. Reaction R00472 or R00473 then R10612. No gene is listed for this step.
(6) (S)-Malate <=> Oxaloacetate. (S)-Malate + NAD+ <=> Oxaloacetate + NADH + H+ (R00342, EC 1.1.1.37). Catalysed by malate dehydrogenase: AAT16_08315.

## Further reactions
2-Phosphoglycolate => Glycolate. 2-Phosphoglycolate + H2O <=> Glycolate + Orthophosphate (R01334, EC 3.1.3.18). Catalysed by phosphoglycolate phosphatase: AAT16_13280.
Hydrogen peroxide => Oxygen. 2 Hydrogen peroxide <=> Oxygen + 2 H2O (R00009, EC 1.11.1.6). Catalysed by catalase: AAT16_11510, AAT16_12015.
Glycine => L-Serine. 5,10-Methylenetetrahydrofolate + Glycine + H2O <=> Tetrahydrofolate + L-Serine (R00945, EC 2.1.2.1). Catalysed by glycine hydroxymethyltransferase: AAT16_11715.
Hydroxypyruvate => D-Glycerate. D-Glycerate + NAD+ <=> Hydroxypyruvate + NADH + H+ (R01388, EC 1.1.1.26). Catalysed by glyoxylate reductase: AAT16_03095.
Glycine => Ammonia. Glycine + Tetrahydrofolate + NAD+ <=> 5,10-Methylenetetrahydrofolate + Ammonia + CO2 + NADH + H+ (R01221, EC 1.4.1.27). Catalysed by glycine cleavage system P protein (glycine dehydrogenase) subunit 1: AAT16_07110; glycine cleavage system P protein (glycine dehydrogenase) subunit 2: AAT16_07115; dihydrolipoyl dehydrogenase: AAT16_05160, AAT16_07235; glycine cleavage system T protein (aminomethyltransferase): AAT16_07105; glycine cleavage system H protein: AAT16_02840.
Formate <=> CO2. Formate + NAD+ <=> H+ + CO2 + NADH (R00519, EC 1.17.1.9). Catalysed by formate dehydrogenase major subunit: AAT16_00490.
Glycolaldehyde <=> Glycolate. Glycolaldehyde + NAD+ + H2O <=> Glycolate + NADH + H+ (R01333, EC 1.2.1.21). Catalysed by lactaldehyde dehydrogenase / glycolaldehyde dehydrogenase: AAT16_01995.
Glycolate <=> Glyoxylate. Glycolate + NAD+ <=> Glyoxylate + NADH + H+ (R00717, EC 1.1.1.26). Catalysed by glyoxylate reductase: AAT16_03095.
L-Glutamate => L-Glutamine. ATP + L-Glutamate + Ammonia <=> ADP + Orthophosphate + L-Glutamine (R00253, EC 6.3.1.2). Catalysed by glutamine synthetase: AAT16_01110, AAT16_12450, AAT16_12495.
D-Glycerate => 2-Phospho-D-glycerate. D-Glycerate + ATP <=> 2-Phospho-D-glycerate + ADP (R08572, EC 2.7.1.165). Catalysed by glycerate 2-kinase: AAT16_04775, AAT16_11860, AAT16_13095.
Acetate => Acetyl-CoA. ATP + Acetate + CoA <=> AMP + Diphosphate + Acetyl-CoA (R00235, EC 6.2.1.1). Catalysed by acetyl-CoA synthetase: AAT16_08665, AAT16_10040.
4-Hydroxy-2-oxoglutarate <=> Pyruvate + Glyoxylate (R00470, EC 4.1.3.42). Catalysed by 2-dehydro-3-deoxyphosphogluconate aldolase / (4S)-4-hydroxy-2-oxoglutarate aldolase: AAT16_12920, AAT16_13050.
N-Formylderivatives => Formate. Formamide + H2O <=> Formate + Ammonia (R00524, EC 3.5.1.49). Catalysed by formamidase: AAT16_04890.
N-Formylderivatives => Formate. 10-Formyltetrahydrofolate + H2O <=> Formate + Tetrahydrofolate (R00944, EC 3.5.1.10). Catalysed by formyltetrahydrofolate deformylase: AAT16_10645.
N-Formylderivatives => Formate. L-Formylkynurenine + H2O <=> Formate + L-Kynurenine (R01959, EC 3.5.1.9). Catalysed by arylformamidase: AAT16_01790, AAT16_06085.
meso-Tartaric acid <=> 2-Hydroxy-3-oxosuccinate. meso-Tartaric acid + NAD+ <=> 2-Hydroxy-3-oxosuccinate + NADH + H+ (R02545, EC 1.1.1.93). Catalysed by tartrate dehydrogenase/decarboxylase / D-malate dehydrogenase: AAT16_04770, AAT16_12255.
(R,R)-Tartaric acid <=> 2-Hydroxy-3-oxosuccinate. (R,R)-Tartaric acid + NAD+ <=> 2-Hydroxy-3-oxosuccinate + NADH + H+ (R06180, EC 1.1.1.93). Catalysed by tartrate dehydrogenase/decarboxylase / D-malate dehydrogenase: AAT16_04770, AAT16_12255.

## Modules complete in this genome
Glycine cleavage system (M00621)
